Entner-Doudoroff pathway in Verminephrobacter eiseniae EF01-2

Class: Carbohydrate metabolism. Proteins placed by automatic annotation (unreviewed entries).

Member: phosphogluconate dehydratase (EC 4.2.1.12). Genes: edd (Veis_2570, A1WL08)
  6-phospho-D-gluconate = 2-dehydro-3-deoxy-6-phospho-D-gluconate + H2O [RHEA:17277]
